Organism: Salvia miltiorrhiza Bunge
Source: RedsageCyc enzyme list, placed on PMN pathways by enzyme name (computationally predicted pathway/genome database)

Reaction steps:
1. gibberellin A12 + 2-oxoglutarate + dioxygen => gibberellin A15 (open lactone form) + succinate + CO2 (EC 1.14.11)
   enzyme: (gibberellin-12), 2-oxoglutarate:oxygen oxidoreductase, encoded by SMIL_00004141, SMIL_00016302, SMIL_00030201, SMIL_00030288, SMIL_00010684, SMIL_00005574, SMIL_00005575, SMIL_00026100, SMIL_00026530, SMIL_00008090
2. gibberellin A15 (open lactone form) + dioxygen + 2-oxoglutarate => gibberellin A24 + H2O + CO2 + succinate (EC 1.14.11)
   enzyme: (gibberellin-15), 2-oxoglutarate:oxygen oxidoreductase, encoded by SMIL_00004141, SMIL_00016302, SMIL_00030201, SMIL_00030288, SMIL_00010684, SMIL_00005574, SMIL_00005575, SMIL_00026100, SMIL_00026530, SMIL_00008090
3. gibberellin A24 + dioxygen + 2-oxoglutarate => H+ + gibberellin A9 + 2 CO2 + succinate (EC 1.14.11)
   enzyme: (gibberellin-24), 2-oxoglutarate:oxygen oxidoreductase, encoded by SMIL_00004141, SMIL_00016302, SMIL_00030201, SMIL_00030288, SMIL_00002818, SMIL_00010684, SMIL_00005574, SMIL_00005575, SMIL_00010702, SMIL_00010055, SMIL_00005612, SMIL_00026100, SMIL_00026530, SMIL_00008090
4. gibberellin A9 + 2-oxoglutarate + dioxygen => gibberellin A4 + succinate + CO2 (EC 1.14.11)
   no enzyme is linked to this step in the database
5. gibberellin A24 + 2-oxoglutarate + dioxygen => H+ + gibberellin A25 + CO2 + succinate (EC 1.14.11)
   no enzyme is linked to this step in the database
   follows step 2
6. gibberellin A25 + 2-oxoglutarate + dioxygen => gibberellin A13 + succinate + CO2 (EC 1.14.11)
   no enzyme is linked to this step in the database
7. gibberellin A24 + 2-oxoglutarate + dioxygen => gibberellin A36 + succinate + CO2 (EC 1.14.11)
   no enzyme is linked to this step in the database
   follows step 2

Genes (14): SMIL_00004141, SMIL_00016302, SMIL_00030201, SMIL_00030288, SMIL_00010684, SMIL_00005574, SMIL_00005575, SMIL_00026100, SMIL_00026530, SMIL_00008090, SMIL_00002818, SMIL_00010702, SMIL_00010055, SMIL_00005612

This is the pathway gibberellin biosynthesis I (non C-3, non C-13 hydroxylation)

Identifier: PWY-5070
Synonyms: gibberellin biosynthesis I (late C-3 hydroxylation); gibberellin biosynthesis I (late C-13 hydroxylation)
Pathway class: Gibberellin biosynthesis
Linked pathways: gibberellin A12 -> GA12 biosynthesis
Evidence in the reference record: experimental
References: PMID 5638147, 11986764, 15075394

Summary (from the reference record of this pathway):
General Information: At the time of this review, 136 fully characterized gibberellins (starting with GA1 [PMID 5638147]) have been identified in more than a hundred vascular plant species, seven bacteria and seven fungi [PMID 11986764]. Of these gibberellins only a few have biological activity. Many of the GAs identified early in the history of the discovery of these hormones are the ones which possess the highest biological activity. These include GA1, GA3, GA4, GA5, GA6 and GA7. GA1 is the most active GA for stem elongation in Zea mays and Pisum sativum, while GA4 is the most active GA in Cucurbitaceae and in Arabidopsis thaliana. GA3 (gibberellic acid), on the other hand, has been identified in more than 40 plants and is the major GA in the fungus Gibberella fujikuroi. GA3 is used commercially to promote seed germination, stem elongation and fruit growth. In Lolium, GA5 and GA6 have been shown to enhance flowering, whilst GA1 and GA4 enhanced stem elongation [PMID 12475622]. Gibberellins are diterpenes which, in higher plants, are synthesized in the plastids from glyceraldehyde-3-phosphate and pyruvate via the isopentenyl diphosphate (IPP). They all have either 19 or 20 carbon units grouped into either four or five ring systems (see C20 skeleton and C19 skeleton, respectively). The fifth ring is a lactone ring. GAs containing a tetracyclic ent-gibberellane structure (C20 skeleton) are called C20-GAs, whereas GAs containing a pentacyclic 20-nor-ent-gibberellane structure (C19 skeleton) are called C19-GAs. C20-GAs do not usually have biological activity but can be metabolized to active C19-GAs (note that not all C19-GAs are bioactive). Gibberellins are believed to be synthesized in young tissues of the shoot and also the developing seed. It is uncertain whether young root tissues also produce gibberellins. There is also some evidence that leaves may be the source of some biosynthesis. Active gibberellins show many physiological effects, each depending on the type of gibberellin present as well as the species of plant. Some of the physiological processes stimulated by gibberellins are: i) stimulation of stem elongation by stimulating cell division and elongation, ii) stimulation of bolting/flowering in response to long days, iii) interruption of seed dormancy in plants requiring stratification or light to induce germination, iv) stimulation of enzyme production (α-amylases) in germinating cereal grains for mobilization of seed reserves, v) induction of maleness in dioecious flowers (sex expression), vi) parthenocarpic (seedless) fruit development, and vii) delay of senescence in leaves and citrus fruits. Certain commercial chemicals which are used to stunt growth do so in part because they block the synthesis of gibberellins. Some of these chemicals are phosphon D, amo-1618, cycocel, ancymidol and paclobutrazol (more inhibitors of GA biosynthesis can be found in ). During active growth, the plant will maintain giberellin homeostasis by metabolizing most gibberellins by rapid hydroxylation to inactive conjugates. Active gibberellin A3 is degraded much slower which helps to explain the symptoms observed in the disease bakanae caused by the rice pathogen Gibberella fujikuroi. This pathogen produces large amounts of GA3 which it secretes. Inactive conjugates might be stored or translocated via the phloem and xylem before their release (activation) at the proper time and in the proper tissue. This Pathways: GA12, the first true gibberellin is synthesized in plastids (see GA12 biosynthesis). It is then further oxidized in the cytosol to a wide range of gibberellins. Depending on the sequence of hydroxylation at the 3β- and 13-positions, parallel pathways branch from GA12 to the C19-GAs, the number and prevalence of these branch pathways varying from species to species. The presence of the non 3, 13-hydroxylation branch pathway (also known as late 3, 13-hydroxylation), a pathway originating from GA12 and leading to the hydroxylated C19 GA4 has been demonstrated in many species including rice, wheat and Arabidopsis thaliana [PMID 15075394, 16160850, 2236013]. Enzymes: The reactions of this pathway are catalyzed by 2-oxoglutarate-dependent dioxygenases. The first enzyme, gibberellin 20-oxidase, catalyzes the removal of C-20, thereby forming the C19-skeleton in GA4. This enzyme performs the sequential oxidation of C-20 to the alcohol and aldehyde, followed by the removal of the C atom through formation of the 4, 10-lactone ring. The alcohol intermediate (GA15) must be in its open lactone form (free alcohol) to be catalyzed by the enzyme. It is however extracted from plants in its closed δ-lactone form (gibberellin A15 (closed lactone form)) which is no longer oxidized by GA20-oxidases. Although it is not certain whether this form occurs naturally in planta or is an artifact of the extraction procedure, it is interesting to note that spinach cell-free extracts contain an enzyme able to catalyze the conversion of the δ-lactone form to its free alcohol form. Additional oxidation reactions leading to the formation of growth-active GAs such as GA4 are performed by gibberellin 3-oxidases which, depending on the species, are varyingly regiospecific.
